Organism: Chthonomonas calidirosea T49. Proteins placed by automatic annotation (unreviewed entries).

Sub-pathway: UDP from UMP (UMPK route)
Step 1 of 1: UMP kinase (EC 2.7.4.22). Genes: pyrH (CCALI_01531, S0EZ01)
  UMP + ATP = UDP + ADP [RHEA:24400]

Sub-pathway: CTP from UDP
Step 2 of 2: CTP synthase (glutamine hydrolyzing) (EC 6.3.4.2). Genes: pyrG (CCALI_02004, S0EVI8)
  UTP + L-glutamine + ATP + H2O = CTP + L-glutamate + ADP + phosphate + 2 H(+) [RHEA:26426]
  L-glutamine + H2O = L-glutamate + NH4(+) [RHEA:15889]
  UTP + NH4(+) + ATP = CTP + ADP + phosphate + 2 H(+) [RHEA:16597]

Pathway: CTP biosynthesis via de novo pathway (pyrimidine metabolism) in Chthonomonas calidirosea T49.
